# Protein biosynthesis > ribosome biogenesis > large ribosomal subunit (LSU) > LSU proteome > component RPL15

Organism: Digitaria exilis
Source: MapMan bin assignment (PLAZA 5.0)

Genes assigned to this bin (4):
Dexi2B01G0025540, Dexi2A01G0004120, Dexi2B01G0003890, Dexi2A01G0026900

Identifier: 17.1.2.1.16
Parent bin: Protein biosynthesis > ribosome biogenesis > large ribosomal subunit (LSU) > LSU proteome
